Cell wall organisation > cutin and suberin > cuticular lipid formation > alkane-forming pathway > CER1-CER3 alkane-forming complex > aldehyde-generating component CER3
Lotus japonicus, MapMan bin assignment (MapMan store resource 543)

Identifier: 21.9.1.7.1.2
Parent bin: Cell wall organisation > cutin and suberin > cuticular lipid formation > alkane-forming pathway > CER1-CER3 alkane-forming complex

Genes assigned to this bin (2):
- lotjagi4g1v0293700
- lotjagi6g1v0198600
